Pathway: Flagellar assembly - Clostridium pasteurianum DSM 525 = ATCC 6013
KEGG pathway cpae02040
Organism: Clostridium pasteurianum DSM 525 = ATCC 6013 (Prokaryotes > Bacteria > Clostridia > Clostridium)
Projected from a reference pathway through KEGG orthologs, so not all of it need apply to this organism.
Class: Cellular Processes > Cell motility

Genes
- fliE (CPAST_c18140): flagellar hook-basal body complex protein FliE [K02408]
- fliF (CPAST_c18150): flagellar M-ring protein [K02409]
- fliG (CPAST_c18160): flagellar motor switch protein FliG [K02410]
- fliH (CPAST_c18170): flagellar assembly protein FliH [K02411]
- fliI (CPAST_c18180): flagellum-specific ATP synthase [K02412; EC 7.4.2.8]
- fliJ (CPAST_c18190): flagellar export protein FliJ [K02413]
- CPAST_c18200: flagellar hook-length control protein [K02414]
- fliL (CPAST_c18250): flagellar basal body-associated protein FliL [K02415]
- fliM (CPAST_c17650): flagellar motor switch protein FliM [K02416]
- fliY (CPAST_c17660): flagellar motor switch phosphatase FliY [K02417]
- fliZ (CPAST_c18260): flagellar biosynthesis protein FliZ [K02418]
- fliP (CPAST_c18270): flagellar biosynthetic protein FliP [K02419]
- fliQ (CPAST_c18280): flagellar biosynthetic protein FliQ [K02420]
- flhA (CPAST_c18300): flagellar biosynthesis protein FlhA [K02400]
- flhB (CPAST_c18290): flagellar biosynthetic protein FlhB [K13820]
- flgB (CPAST_c18120): flagellar basal body rod protein FlgB [K02387]
- flgC (CPAST_c18130): flagellar basal-body rod protein FlgC [K02388]
- flgD (CPAST_c18210): flagellar hook capping protein FlgD [K02389]
- flgG1 (CPAST_c18230): flagellar basal-body rod protein FlgG [K02390]
- flgG2 (CPAST_c18370): flagellar basal-body rod protein FlgG [K02391]
- flgG3 (CPAST_c18380): flagellar basal-body rod protein FlgG [K02392]
- flgK (CPAST_c17690): flagellar hook-associated protein 1 [K02396]
- flgL (CPAST_c17700): flagellar hook-associated protein 3 [K02397]
- fla (CPAST_c17800): flagellin [K02406]
- hag (CPAST_c18110): flagellin [K02406]
- fliD (CPAST_c17760): flagellar hook-associated protein 2 [K02407]
- fliS (CPAST_c17750): flagellar protein FliS [K02422]
- CPAST_c17770: hypothetical protein [K02423]
- motA (CPAST_c01240): motility protein A [K02556]
- motB (CPAST_c01250): motility protein B [K02557]
- CPAST_c17670: anti-sigma-28 factor, FlgM family [K02398]
- sigA (CPAST_c22890): RNA polymerase sigma factor SigA [K03086]
- rpoN (CPAST_c28220): putative RNA polymerase sigma-54 factor [K03092]
- whiG (CPAST_c18340): RNA polymerase sigma factor WhiG [K02405]
